Organism: Solilutibacter pythonis. Proteins placed by automatic annotation (unreviewed entries).

Sub-pathway: 5-aminolevulinate from L-glutamyl-tRNA(Glu)
Step 1 of 2: glutamyl-tRNA reductase (EC 1.2.1.70). Genes: hemA (EBB59_10325, A0A3M2HNJ8)
  (S)-4-amino-5-oxopentanoate + tRNA(Glu) + NADP(+) = L-glutamyl-tRNA(Glu) + NADPH + H(+) [RHEA:12344]
Step 2 of 2: glutamate-1-semialdehyde 2,1-aminomutase (EC 5.4.3.8). Genes: hemL (EBB59_12685, A0A3M2HK11)
  (S)-4-amino-5-oxopentanoate = 5-aminolevulinate [RHEA:14265]

Sub-pathway: coproporphyrinogen-III from 5-aminolevulinate
Step 1 of 4: porphobilinogen synthase (EC 4.2.1.24). Genes: hemB (EBB59_03495, A0A3M2I2A8)
  2 5-aminolevulinate = porphobilinogen + 2 H2O + H(+) [RHEA:24064]
Step 2 of 4: hydroxymethylbilane synthase (EC 2.5.1.61). Genes: hemC (EBB59_10865, A0A3M2HJD2)
  4 porphobilinogen + H2O = hydroxymethylbilane + 4 NH4(+) [RHEA:13185]
Step 3 of 4: uroporphyrinogen-III synthase (EC 4.2.1.75). Genes: EBB59_06460 (A0A3M2I4L9)
  hydroxymethylbilane = uroporphyrinogen III + H2O [RHEA:18965]
Step 4 of 4: uroporphyrinogen decarboxylase (EC 4.1.1.37). Genes: hemE (EBB59_11690, A0A3M2HFX4)
  uroporphyrinogen III + 4 H(+) = coproporphyrinogen III + 4 CO2 [RHEA:19865]

Sub-pathway: protoporphyrinogen-IX from coproporphyrinogen-III (AdoMet route)
Step 1 of 1: coproporphyrinogen dehydrogenase (EC 1.3.98.3). Genes: hemN (EBB59_09120, A0A3M2HXM1)
  coproporphyrinogen III + 2 S-adenosyl-L-methionine = protoporphyrinogen IX + 2 5'-deoxyadenosine + 2 L-methionine + 2 CO2 [RHEA:15425]

Sub-pathway: protoporphyrinogen-IX from coproporphyrinogen-III (O2 route)
Step 1 of 1: coproporphyrinogen oxidase (EC 1.3.3.3). Genes: hemF (EBB59_12170, A0A3M2HMH7)
  coproporphyrinogen III + O2 + 2 H(+) = protoporphyrinogen IX + 2 CO2 + 2 H2O [RHEA:18257]

Sub-pathway: protoporphyrin-IX from protoporphyrinogen-IX
Step 1 of 1. Genes: EBB59_06865 (A0A3M2I413)
  protoporphyrinogen IX + 3 A = protoporphyrin IX + 3 AH2 [RHEA:62000]

Pathway: protoporphyrin-IX biosynthesis (porphyrin-containing compound metabolism) in Solilutibacter pythonis.
